# Vesicle trafficking > anterograde trafficking > protein cargo receptor activities > membrane protein cargo receptor (CNIH)

Organism: Cucumis sativus
Source: MapMan bin assignment (MapMan store resource 536)

Genes assigned to this bin (3):
- csav3_5g003670
- csav3_4g031560
- csav3_3g003260

Identifier: 22.1.2.2
Parent bin: Vesicle trafficking > anterograde trafficking > protein cargo receptor activities
